UDP-alpha-D-glucuronate biosynthesis in Halovivax asiaticus JCM 14624

Class: Nucleotide-sugar biosynthesis. Proteins placed by automatic annotation (unreviewed entries).

Sub-pathway: UDP-alpha-D-glucuronate from UDP-alpha-D-glucose
Step 1 of 1: UDP-glucose 6-dehydrogenase (EC 1.1.1.22). Genes: C479_03386 (M0BS68)
  UDP-alpha-D-glucose + 2 NAD(+) + H2O = UDP-alpha-D-glucuronate + 2 NADH + 3 H(+) [RHEA:23596]
